Lelliottia_amnigena_S30_bc30_testmultiplegenomes (TheMEMOLab/SalmonMicrobialGenomeAtlas_SMGA): genome-scale metabolic model of Lelliottia amnigena
File Lelliottia_amnigena_S30_bc30_testmultiplegenomes.mat in the GitHub repository TheMEMOLab/SalmonMicrobialGenomeAtlas_SMGA.

The model has 1633 reactions, 1356 metabolites and 1334 genes. Metabolites by compartment: cytosol 1200, extracellular space 156.
The model file names no subsystems; reactions are grouped by the subsystem or pathway that their identifiers have in BiGG, VMH, KEGG or MetaCyc, so a group may be only a fragment of its pathway.

Subsystems (reactions, genes):
- Reactions with no subsystem: 377, 308
- Transport: 205, 367
- Exchange/demand reaction: 152, 0
- Purine metabolism: 81, 70
- Pyrimidine metabolism: 75, 47
- Fatty acid biosynthesis: 35, 15
- Cysteine and methionine metabolism: 30, 31
- Arginine and proline metabolism: 28, 38
- Glycine, serine and threonine metabolism: 28, 38
- Porphyrin and chlorophyll metabolism: 22, 14
- Phenylalanine, tyrosine and tryptophan biosynthesis: 21, 20
- Glycolysis / Gluconeogenesis: 20, 45
- Pentose phosphate pathway: 20, 23
- Amino sugar and nucleotide sugar metabolism: 19, 20
- Alanine, aspartate and glutamate metabolism: 19, 36
- Pentose and glucuronate interconversions: 19, 22
- Lipopolysaccharide biosynthesis: 19, 17
- Nicotinate and nicotinamide metabolism: 18, 24
- Galactose metabolism: 18, 20
- Ubiquinone and other terpenoid-quinone biosynthesis: 17, 27
- Folate biosynthesis: 15, 13
- Starch and sucrose metabolism: 14, 18
- Histidine metabolism: 14, 12
- Fatty acid elongation: 14, 7
- Pantothenate and CoA biosynthesis: 13, 12
- Vitamin B6 metabolism: 13, 15
- Pyruvate metabolism: 13, 22
- Fructose and mannose metabolism: 13, 12
- Lysine biosynthesis: 12, 10
- Citrate cycle (TCA cycle): 11, 14
- Valine, leucine and isoleucine biosynthesis: 11, 16
- Terpenoid backbone biosynthesis: 11, 9
- Glyoxylate and dicarboxylate metabolism: 10, 22
- Riboflavin metabolism: 10, 8
- Fatty Acid Degradation: 9, 7
- Thiamine metabolism: 9, 7
- Glutathione metabolism: 8, 17
- Propanoate metabolism: 8, 18
- One carbon pool by folate: 8, 7
- biotin biosynthesis I: 8, 6
- Exchange and demand reactions: 7, 0
- superpathway of chorismate metabolism: 7, 6
- Methane metabolism: 7, 10
- Valine, leucine and isoleucine degradation: 7, 6
- Biotin metabolism: 7, 9
- Peptidoglycan biosynthesis: 7, 5
- Nitrogen metabolism: 6, 10
- Phenylalanine metabolism: 6, 20
- Streptomycin biosynthesis: 6, 7
- molybdenum cofactor biosynthesis: 6, 7
- Glycerophospholipid metabolism: 5, 5
- Ascorbate and aldarate metabolism: 5, 4
- Glycerolipid metabolism: 4, 10
- Sulfur metabolism: 4, 8
- enterobacterial common antigen biosynthesis: 4, 4
- D-Glutamine and D-glutamate metabolism: 3, 4
- Lysine degradation: 3, 3
- Carbon fixation in photosynthetic organisms: 3, 8
- Butanoate metabolism: 3, 4
- Taurine and hypotaurine metabolism: 2, 3
- D-Alanine metabolism: 2, 4
- Carbon fixation pathways in prokaryotes: 2, 5
- beta-Alanine metabolism: 2, 2
- Inositol phosphate metabolism: 2, 1
- Biosynthesis of siderophore group nonribosomal peptides: 2, 3
- Aminobenzoate degradation: 2, 3
- Tryptophan metabolism: 2, 2
- adenosylcobalamin biosynthesis II (aerobic): 2, 1
- long-chain fatty acid activation: 2, 2
- Lipoic acid metabolism: 2, 1
- glycerol-3-phosphate to cytochrome bo oxidase electron transfer: 2, 4
- Lipid A-core biosynthesis (E. coli K-12): 2, 3
- aerobic respiration I (cytochrome c): 2, 12
- thiazole biosynthesis II (aerobic bacteria): 2, 2
- Phosphonate and phosphinate metabolism: 2, 5
- bis(guanylyl molybdenum cofactor) biosynthesis: 2, 1
- (aminomethyl)phosphonate degradation: 1, 2
- iron reduction and absorption: 1, 0
- pyruvate fermentation to acetate and lactate I: 1, 3
- pyruvate fermentation to ethanol II: 1, 1
- superoxide radicals degradation: 1, 3
- glucose and glucose-1-phosphate degradation: 1, 3
- pentose phosphate pathway (oxidative branch) I: 1, 1
- trehalose biosynthesis I: 1, 1
- glycerol degradation V: 1, 1
- Tyrosine metabolism: 1, 1
- superpathway of (Kdo)2-lipid A biosynthesis: 1, 2
- sedoheptulose bisphosphate bypass: 1, 1
- L-lysine biosynthesis I: 1, 1
- Selenocompound metabolism: 1, 1
- aminopropanol phosphate biosynthesis II: 1, 2
- Cyanoamino acid metabolism: 1, 3
- 2-deoxy-D-glucose 6-phosphate degradation: 1, 2
- Styrene degradation: 1, 2
- rubber biosynthesis: 1, 1
- Butirosin and neomycin biosynthesis: 1, 1
- ketogluconate metabolism: 1, 1
- superpathway of purine nucleotides de novo biosynthesis II: 1, 1
- formaldehyde oxidation II (glutathione-dependent): 1, 1
- ophiobolin F biosynthesis: 1, 1
- glycerol degradation I: 1, 1
- S-adenosyl-L-methionine cycle I: 1, 1
- 9-decynoate biosynthesis: 1, 2
- muropeptide degradation: 1, 1
- ATP biosynthesis: 1, 9
- superpathway of histidine, purine, and pyrimidine biosynthesis: 1, 1
- sporopollenin precursors biosynthesis: 1, 1
- Biosynthesis of unsaturated fatty acids: 1, 1
- mixed acid fermentation: 1, 6
- L-methionine salvage from L-homocysteine: 1, 1
- superpathway of methylglyoxal degradation: 1, 3
- TCA cycle VII (acetate-producers): 1, 1
- pyruvate to cytochrome bo oxidase electron transfer: 1, 1
- spermine and spermidine degradation I: 1, 1
- superpathway of phospholipid biosynthesis I (bacteria): 1, 1
- heterolactic fermentation: 1, 1
- thiamine diphosphate biosynthesis I (E. coli): 1, 1
- lipoate biosynthesis and incorporation III (Bacillus): 1, 1
- L-lysine degradation VII: 1, 0
- guanylyl molybdenum cofactor biosynthesis: 1, 1
- glycogen degradation I: 1, 4
- superpathway of fucose and rhamnose degradation: 1, 1
- biotin biosynthesis II: 1, 1
- thiazole biosynthesis I (facultative anaerobic bacteria): 1, 1
- arsenic detoxification (yeast): 1, 1
- methylerythritol phosphate pathway I: 1, 1
- methanogenesis from H2 and CO2: 1, 1
- prenylated FMNH2 biosynthesis: 1, 1

Biomass reaction GramNegativeBiomass auto biomass: 40.1102 ATP + 35.5403 H2O + 0.00280616 Thiamine diphosphate + 0.00280616 Riboflavin + 0.00280616 Fe2+ + 0.00280616 Iron (Fe3+) + 0.00280616 Nicotinamide adenine dinucleotide + 0.00280616 Nicotinamide adenine dinucleotide phosphate + 0.219088 L-Glutamate + 0.219088 L-Glutamine + 0.00280616 Reduced glutathione + 0.00280616 Coenzyme A + 0.0908319 UTP + 0.00280616 FMN + 0.00280616 Flavin adenine dinucleotide oxidized + 0.00280616 Pyridoxal 5'-phosphate + 0.127801 L-Methionine + 0.00280616 S-Adenosyl-L-methionine + 0.179456 L-Serine + 0.427934 L-Alanine + 0.00280616 Protoheme + 0.135407 GTP + 0.200831 L-Aspartate + 0.50987 Glycine + 0.00280616 UDP-N-acetyl-D-glucosamine + 0.285438 L-Lysine + 0.200831 L-Asparagine + 0.0841036 CTP + 0.00280616 Sulfate + 0.246697 L-Arginine + 0.00280616 Putrescine + 0.0472019 L-Tryptophan + 0.154519 L-Phenylalanine + 0.120677 L-Tyrosine + 0.211073 L-Threonine + 0.0761465 L-Cysteine + 0.00280616 5,6,7,8-Tetrahydrofolate + 0.00280616 10-Formyltetrahydrofolate + 0.00280616 5-Methyltetrahydrofolate + 0.00280616 Biotin + 0.375389 L-Leucine + 0.0151231 DATP + 0.0792636 L-Histidine + 0.352233 L-Valine + 0.184355 L-Proline + 0.00280616 Adenosylcobalamin + 0.0169173 DGTP + 0.00280616 Spermidine + 0.0151231 DTTP + 0.241799 L-Isoleucine + 0.0169173 DCTP + 0.00280616 Siroheme + 0.0250106 Undecaprenyl diphosphate + 0.00280616 Manganese + 0.00280616 Zinc + 0.00280616 Co2+ + 0.00280616 Potassium + 0.00280616 ACP + 0.00280616 Calcium + 0.00280616 Copper + 0.00280616 Magnesium + 0.0311453 Phosphatidylethanolamine (dioctadecanoyl, n-C18:0) + 0.0311453 Phosphatidylglycerol (dioctadecanoyl, n-C18:0) + 0.00280616 Chloride + 0.00280616 Ubiquinone-8 + 0.00280616 Menaquinone 8 + 0.00280616 2-Demethylmenaquinone 8 + 0.0250106 Core oligosaccharide lipid A + 0.0250106 PGP + 0.0311453 Cardiolipin (tetraoctadecanoyl, n-C18:0) + proteinsynth + dnarep + rnatrans => 40 H+ + 40 ADP + 39.9972 Phosphate + Biomass: total + 0.484599 Diphosphate + 0.00280616 5,6-Dimethylbenzimidazole + 0.00280616 Cobinamide + 0.00280616 Apoprotein + 0.0250106 PGPm1